Pathway: Nucleotide excision repair - Nocardiopsis flavescens
KEGG pathway nfe03420
Organism: Nocardiopsis flavescens (Prokaryotes > Bacteria > Actinomycetota > Nocardiopsis)
Genes are placed on KEGG's reference pathway by orthology. The organism may not use every step.
Only part of this genome's gene assignments is listed here.
Class: Genetic Information Processing > Replication and repair

[Genes]
HUT17_03745: DEAD/DEAH box helicase [K10843; EC 5.6.2.4]
